A KEGG organism pathway
Organism: Sphingobium xenophagum (Prokaryotes > Bacteria > Alphaproteobacteria > Sphingobium)
Projected from a reference pathway through KEGG orthologs, so not all of it need apply to this organism.

Reaction sequence 1
(1) L-Aspartate => 4-Phospho-L-aspartate. ATP + L-Aspartate <=> ADP + 4-Phospho-L-aspartate (R00480, EC 2.7.2.4). Catalysed by aspartate kinase: CJD35_02190, CJD35_04520.
(2) 4-Phospho-L-aspartate => L-Aspartate 4-semialdehyde. L-Aspartate 4-semialdehyde + Orthophosphate + NADP+ <=> 4-Phospho-L-aspartate + NADPH + H+ (R02291, EC 1.2.1.11). Catalysed by aspartate-semialdehyde dehydrogenase: CJD35_13050.
(3) L-Aspartate 4-semialdehyde <=> L-Homoserine. L-Homoserine + NAD+ <=> L-Aspartate 4-semialdehyde + NADH + H+ (R01773, EC 1.1.1.3). Catalysed by homoserine dehydrogenase: CJD35_02505. Alternatively: L-Homoserine + NADP+ <=> L-Aspartate 4-semialdehyde + NADPH + H+ (R01775, EC 1.1.1.3). Catalysed by homoserine dehydrogenase: CJD35_02505.
(4) L-Homoserine => O-Phospho-L-homoserine. ATP + L-Homoserine <=> ADP + O-Phospho-L-homoserine (R01771, EC 2.7.1.39). Catalysed by homoserine kinase type II: thrB (CJD35_10310).
(5) O-Phospho-L-homoserine => L-Threonine. O-Phospho-L-homoserine + H2O <=> L-Threonine + Orthophosphate (R01466, EC 4.2.3.1). Catalysed by threonine synthase: thrC (CJD35_02065), CJD35_08310.

Reaction sequence 2
(1) L-Aspartate => 4-Phospho-L-aspartate. Reaction R00480 (CJD35_02190, CJD35_04520), as in step 1 of reaction sequence 1.
(2) 4-Phospho-L-aspartate => L-Aspartate 4-semialdehyde. Reaction R02291 (CJD35_13050), as in step 2 of reaction sequence 1.
(3) L-Aspartate 4-semialdehyde => L-2,4-Diaminobutanoate. L-Glutamate + L-Aspartate 4-semialdehyde <=> 2-Oxoglutarate + L-2,4-Diaminobutanoate (R06977, EC 2.6.1.76). Catalysed by diaminobutyrate-2-oxoglutarate transaminase: ectB (CJD35_04535); L-2,4-diaminobutyrate transaminase: CJD35_15030.
(4) L-2,4-Diaminobutanoate => N(gamma)-Acetyldiaminobutyrate. L-2,4-Diaminobutanoate + Acetyl-CoA <=> N(gamma)-Acetyldiaminobutyrate + CoA (R06978, EC 2.3.1.178). Catalysed by L-2,4-diaminobutyric acid acetyltransferase: ectA (CJD35_04540).
(5) N(gamma)-Acetyldiaminobutyrate => Ectoine. N(gamma)-Acetyldiaminobutyrate <=> H2O + Ectoine (R06979, EC 4.2.1.108). Catalysed by L-ectoine synthase: CJD35_04530.

Reaction sequence 3
(1) 3-Phospho-D-glycerate <=> 3-Phosphonooxypyruvate. 3-Phospho-D-glycerate + NAD+ <=> 3-Phosphonooxypyruvate + NADH + H+ (R01513, EC 1.1.1.95). Catalysed by D-3-phosphoglycerate dehydrogenase / 2-oxoglutarate reductase: CJD35_07120, CJD35_17110.
(2) 3-Phosphonooxypyruvate <=> O-Phospho-L-serine. O-Phospho-L-serine + 2-Oxoglutarate <=> 3-Phosphonooxypyruvate + L-Glutamate (R04173, EC 2.6.1.52). Catalysed by phosphoserine aminotransferase: CJD35_07115.
(3) O-Phospho-L-serine => L-Serine. O-Phospho-L-serine + H2O <=> L-Serine + Orthophosphate (R00582, EC 3.1.3.3). Catalysed by phosphoserine phosphatase: serB (CJD35_14720).

Reaction sequence 4
(1) Glycine + Lipoylprotein <=> [Protein]-S8-aminomethyldihydrolipoyllysine + CO2 (R03425, EC 1.4.4.2). Catalysed by glycine cleavage system P protein (glycine dehydrogenase) subunit 1: CJD35_10505; glycine cleavage system P protein (glycine dehydrogenase) subunit 2: CJD35_10510.
(2) [Protein]-S8-aminomethyldihydrolipoyllysine + Tetrahydrofolate <=> Dihydrolipoylprotein + 5,10-Methylenetetrahydrofolate + Ammonia (R04125, EC 2.1.2.10). Catalysed by glycine cleavage system T protein (aminomethyltransferase): CJD35_10495.
(3) Dihydrolipoylprotein => Lipoylprotein. Dihydrolipoylprotein + NAD+ <=> Lipoylprotein + NADH + H+ (R03815, EC 1.8.1.4). Catalysed by dihydrolipoyl dehydrogenase: lpdA (CJD35_01585), lpdA (CJD35_13410), lpdA (CJD35_19875).
(4) From the substrate of step 2: Glycine + Tetrahydrofolate => Ammonia + 5,10-Methylenetetrahydrofolate. Glycine + Tetrahydrofolate + NAD+ <=> 5,10-Methylenetetrahydrofolate + Ammonia + CO2 + NADH + H+ (R01221, EC 1.4.1.27). Catalysed by glycine cleavage system P protein (glycine dehydrogenase) subunit 1: CJD35_10505; glycine cleavage system P protein (glycine dehydrogenase) subunit 2: CJD35_10510; dihydrolipoyl dehydrogenase: lpdA; glycine cleavage system T protein (aminomethyltransferase): CJD35_10495; glycine cleavage system H protein: gcvH (CJD35_10500).

Further reactions
* Glycine <=> L-Serine. 5,10-Methylenetetrahydrofolate + Glycine + H2O <=> Tetrahydrofolate + L-Serine (R00945, EC 2.1.2.1). Catalysed by glycine hydroxymethyltransferase: glyA (CJD35_14585).
* L-Serine => Pyruvate. L-Serine <=> Pyruvate + Ammonia (R00220, EC 4.3.1.19). Catalysed by threonine dehydratase: CJD35_11310, CJD35_11800, CJD35_12185.
* Ectoine => 5-Hydroxyectoine. Ectoine + 2-Oxoglutarate + Oxygen <=> 5-Hydroxyectoine + Succinate + CO2 (R08050, EC 1.14.11.55). Catalysed by ectoine hydroxylase: thpD (CJD35_04525).
* L-Threonine <=> Glycine. L-Threonine <=> Glycine + Acetaldehyde (R00751, EC 4.1.2.48). Catalysed by threonine aldolase: CJD35_03670.
* Glycine => 5-Aminolevulinate. Succinyl-CoA + Glycine <=> 5-Aminolevulinate + CoA + CO2 (R00830, EC 2.3.1.37). Catalysed by 5-aminolevulinate synthase: hemA (CJD35_12885).
* Glycine <=> L-Allothreonine. L-Allothreonine <=> Glycine + Acetaldehyde (R06171, EC 4.1.2.48). Catalysed by threonine aldolase: CJD35_03670.
* L-Threonine => 2-Oxobutanoate. L-Threonine <=> 2-Oxobutanoate + Ammonia (R00996, EC 4.3.1.19). Catalysed by threonine dehydratase: CJD35_11310, CJD35_11800, CJD35_12185.
* L-Serine => Phosphatidylserine. CDP-diacylglycerol + L-Serine <=> CMP + Phosphatidylserine (R01800, EC 2.7.8.8). Catalysed by CDP-diacylglycerol---serine O-phosphatidyltransferase: CJD35_01540.
* L-Serine => L-Tryptophan. L-Serine + Indoleglycerol phosphate <=> L-Tryptophan + D-Glyceraldehyde 3-phosphate + H2O (R02722, EC 4.2.1.20). Catalysed by tryptophan synthase alpha chain: CJD35_12330; tryptophan synthase beta chain: trpB (CJD35_12335).
* D-Glycerate <=> Hydroxypyruvate. D-Glycerate + NAD+ <=> Hydroxypyruvate + NADH + H+ (R01388, EC 1.1.1.81). Catalysed by glyoxylate/hydroxypyruvate reductase: CJD35_16485.
* D-Glycerate <=> Hydroxypyruvate. D-Glycerate + NADP+ <=> Hydroxypyruvate + NADPH + H+ (R01392, EC 1.1.1.79, 1.1.1.81). Catalysed by glyoxylate/hydroxypyruvate reductase: CJD35_16485.
* D-Glycerate => 3-Phospho-D-glycerate. ATP + D-Glycerate <=> ADP + 3-Phospho-D-glycerate (R01514, EC 2.7.1.31). Catalysed by D-glycerate 3-kinase: CJD35_14925.
* D-Glycerate => 2-Phospho-D-glycerate. D-Glycerate + ATP <=> 2-Phospho-D-glycerate + ADP (R08572, EC 2.7.1.165). Catalysed by glycerate 2-kinase: CJD35_19520.
* 2-Phospho-D-glycerate <=> 3-Phospho-D-glycerate (R01518, EC 5.4.2.11). Catalysed by 2,3-bisphosphoglycerate-dependent phosphoglycerate mutase: gpmA (CJD35_00955).

Compounds on the reference map, across all species
CO2; Ammonia; Pyruvate; Glycine; Glyoxylate; L-Aspartate; L-Serine; L-Tryptophan; L-Cysteine; Tetrahydrofolate; 2-Oxobutanoate; Choline; 5,10-Methylenetetrahydrofolate; Hydroxypyruvate; L-Threonine; 3-Phospho-D-glycerate; Sarcosine; D-Glycerate; L-Homoserine; Creatine; 5-Aminolevulinate; L-Aspartate 4-semialdehyde; Methylglyoxal; Betaine aldehyde; Guanidinoacetate; 2-Phospho-D-glycerate; Betaine; D-Serine; 1,3-Diaminopropane; O-Phospho-L-serine; N,N-Dimethylglycine; O-Phospho-L-homoserine; [Protein]-S8-aminomethyldihydrolipoyllysine; Aminoacetone; Lipoylprotein; L-Cystathionine; Phosphatidylserine; Dihydrolipoylprotein; 4-Phospho-L-aspartate; (R)-1-Aminopropan-2-ol; 3-Phosphonooxypyruvate; L-2,4-Diaminobutanoate; L-2-Amino-3-oxobutanoic acid; L-Allothreonine; Ectoine; N(gamma)-Acetyldiaminobutyrate; 5-Hydroxyectoine; N(alpha)-Acetyl-L-2,4-diaminobutyrate; (2S,3S)-2-Acetamido-3-hydroxy-4-aminobutyrate; 4-Amino-L-allothreonine

The pathway described above: Glycine, serine and threonine metabolism - Sphingobium xenophagum
KEGG pathway shyd00260
Class: Metabolism > Amino acid metabolism

Serine is derived from 3-phospho-D-glycerate, an intermediate of glycolysis, and glycine is derived from serine. Threonine is an essential amino acid, which animals cannot synthesize. In bacteria and plants, threonine is derived from aspartate.

Modules complete in this genome
* Serine biosynthesis, glycerate-3P => serine (M00020)
* Ectoine biosynthesis, aspartate => ectoine (M00033)
* Threonine biosynthesis, aspartate => homoserine => threonine (M00018)
* Glycine cleavage system (M00621)

Related pathways
* Glycolysis / Gluconeogenesis; Citrate cycle (TCA cycle); Purine metabolism; Alanine, aspartate and glutamate metabolism; Cysteine and methionine metabolism; Valine, leucine and isoleucine biosynthesis; Lysine biosynthesis; Arginine and proline metabolism; Cyanoamino acid metabolism; D-Amino acid metabolism; Glycerophospholipid metabolism; Sphingolipid metabolism; Pyruvate metabolism; Glyoxylate and dicarboxylate metabolism; Propanoate metabolism; Methane metabolism; Porphyrin metabolism; Sulfur metabolism
